Transferases: transferring aldehyde or ketonic groups (EC 2.2) in the metabolic network bigg_iJO1366 of Escherichia coli (strain K12)

- Transketolase (TKT1): alpha-D-ribofuranose 5-phosphate + D-xylulose 5-phosphate <=> glyceraldehyde 3-phosphate + D-sedoheptulose 7-phosphate [cytoplasm]. Genes: tktA or tktB. EC 2.2.1.1
- 2-succinyl-5-enolpyruvyl-6-hydroxy-3-cyclohexene-1-carboxylate synthase (SEPHCHCS): 2-oxoglutarate + H(+) + isochorismate => CO2 + 5-enolpyruvoyl-6-hydroxy-2-succinyl-cyclohex-3-ene-1-carboxylate [cytoplasm]. Genes: menD. EC 2.2.1.9
- Acetolactate synthase (ACLS): H(+) + 2 pyruvate => (2S)-2-acetolactate + CO2 [cytoplasm]. Genes: (ilvB and ilvN) or (ilvH and ilvI). EC 2.2.1.6
- 2-aceto-2-hydroxybutanoate synthase (ACHBS): 2-oxobutanoate + H(+) + pyruvate => CO2 + (S)-2-ethyl-2-hydroxy-3-oxobutanoate [cytoplasm]. Genes: (ilvB and ilvN) or (ilvH and ilvI). EC 2.2.1.6
- Transketolase (TKT2): beta-D-fructose 6-phosphate + glyceraldehyde 3-phosphate <=> D-xylulose 5-phosphate + 2 H(+) + D-erythrose 4-phosphate [cytoplasm]. Genes: tktA or tktB. EC 2.2.1.1
- Transaldolase (TALA): beta-D-fructose 6-phosphate + 2 H(+) + D-erythrose 4-phosphate <=> glyceraldehyde 3-phosphate + D-sedoheptulose 7-phosphate [cytoplasm]. Genes: talA or talB. EC 2.2.1.2
- 1-deoxy-D-xylulose 5-phosphate synthase (DXPS): glyceraldehyde 3-phosphate + pyruvate => CO2 + H(+) + 1-deoxy-D-xylulose 5-phosphate [cytoplasm]. Genes: dxs. EC 2.2.1.7
